ecModel_batch_curated (Yeast-Species-GEMs, ec_Zygosaccharomyces_rouxii_GEM): Sphingolipid metabolism
Organism: Zygosaccharomyces rouxii
77 reactions and 9 genes.

1. IPS phospholipase C, EC 3.1.4.-
   H2O + mannosylinositol phosphorylceramide A (C24) → ceramide-1 (C24) + mannose-1D-myo-inositol 1-phosphate  (endoplasmic reticulum)
   Genes: C5DYZ6_ZYGRC

2. ceramide-1 hydroxylase (24C), EC 1.-.-.-
   ceramide-1 (C24) + H+ + NADPH + oxygen → ceramide-2 (C24) + H2O + NADP(+)  (endoplasmic reticulum)
   Genes: C5E104_ZYGRC

3. dihydroceramidase, EC 3.5.1.-
   ceramide-2 (C24) → lignoceric acid + phytosphingosine  (endoplasmic reticulum)
   Genes: C5DP19_ZYGRC

4. dihydroceramidase, EC 3.5.1.-
   lignoceric acid + sphinganine → ceramide-1 (C24)  (endoplasmic reticulum)
   Genes: C5DP19_ZYGRC

5. dihydroceramidase (reversible), EC 3.5.1.-
   ceramide-1 (C24) → lignoceric acid + sphinganine  (endoplasmic reticulum)
   Genes: C5DP19_ZYGRC

6. phytoceramidase, EC 3.5.1.-
   lignoceric acid + phytosphingosine → ceramide-2 (C24)  (endoplasmic reticulum)
   Genes: C5DP19_ZYGRC

7. dihydroceramidase, EC 3.5.1.-
   cerotic acid + sphinganine → ceramide-1 (C26)  (endoplasmic reticulum)
   Genes: C5DP19_ZYGRC

8. ceramide-1 hydroxylase (26C), EC 1.-.-.-
   ceramide-1 (C26) + H+ + NADPH + oxygen → ceramide-2 (C26) + H2O + NADP(+)  (endoplasmic reticulum)
   Genes: C5E104_ZYGRC

9. dihydroceramidase, EC 3.5.1.-
   ceramide-2 (C26) → cerotic acid + phytosphingosine  (endoplasmic reticulum)
   Genes: C5DP19_ZYGRC

10. sphingolipid long chain base kinase (phytosphingosine), EC 2.7.1.91
   ATP + phytosphingosine → ADP + H+ + phytosphingosine 1-phosphate  (endoplasmic reticulum)
   Genes: ZYRO0C07084g [C5DTB4_ZYGRC]

11. Phytosphingosine phosphate lyase, EC 4.1.2.27
   phytosphingosine 1-phosphate → 2-hydroxyhexadecanal + O-phosphoethanolamine  (endoplasmic reticulum)
   Genes: C5E100_ZYGRC

12. sphingoid base-phosphate phosphatase (phytosphingosine 1-phosphate), EC 3.1.3.-
   H2O + phytosphingosine 1-phosphate → phosphate + phytosphingosine  (endoplasmic reticulum)
   Genes: ZYRO0D03190g [C5DV19_ZYGRC]

13. dihydroceramidase (reversible), EC 3.5.1.-
   ceramide-1 (C26) → cerotic acid + sphinganine  (endoplasmic reticulum)
   Genes: C5DP19_ZYGRC

14. phytosphingosine synthesis, EC 1.-.-.-
   H+ + NADPH + oxygen + sphinganine → H2O + NADP(+) + phytosphingosine  (endoplasmic reticulum)
   Genes: C5E104_ZYGRC

15. sphingolipid long chain base kinase (sphinganine), EC 2.7.1.91
   ATP + sphinganine → ADP + H+ + sphinganine 1-phosphate  (endoplasmic reticulum)
   Genes: ZYRO0C07084g [C5DTB4_ZYGRC]

16. sphinganine phosphate lyase, EC 4.1.2.27
   sphinganine 1-phosphate → hexadecanal + O-phosphoethanolamine  (endoplasmic reticulum)
   Genes: C5E100_ZYGRC

17. sphingoid base-phosphate phosphatase (sphinganine 1-phosphatase), EC 3.1.3.-
   H2O + sphinganine 1-phosphate → phosphate + sphinganine  (endoplasmic reticulum)
   Genes: ZYRO0D03190g [C5DV19_ZYGRC]

18. IPS phospholipase C, EC 3.1.4.-
   H2O + mannosylinositol phosphorylceramide A (C26) → ceramide-1 (C26) + mannose-1D-myo-inositol 1-phosphate  (endoplasmic reticulum)
   Genes: C5DYZ6_ZYGRC

19. IPS phospholipase C, EC 3.1.4.-
   H2O + mannosylinositol phosphorylceramide B' (C24) → ceramide-2' (C24) + mannose-1D-myo-inositol 1-phosphate  (endoplasmic reticulum)
   Genes: C5DYZ6_ZYGRC

20. IPS phospholipase C, EC 3.1.4.-
   H2O + mannosylinositol phosphorylceramide B' (C26) → ceramide-2' (C26) + mannose-1D-myo-inositol 1-phosphate  (endoplasmic reticulum)
   Genes: C5DYZ6_ZYGRC

21. IPS phospholipase C, EC 3.1.4.-
   H2O + mannosylinositol phosphorylceramide B (C24) → ceramide-2 (C24) + mannose-1D-myo-inositol 1-phosphate  (endoplasmic reticulum)
   Genes: C5DYZ6_ZYGRC

22. IPS phospholipase C, EC 3.1.4.-
   H2O + mannosylinositol phosphorylceramide B (C26) → ceramide-2 (C26) + mannose-1D-myo-inositol 1-phosphate  (endoplasmic reticulum)
   Genes: C5DYZ6_ZYGRC

23. IPS phospholipase C, EC 3.1.4.-
   H2O + mannosylinositol phosphorylceramide C (C24) → ceramide-3 (C24) + mannose-1D-myo-inositol 1-phosphate  (endoplasmic reticulum)
   Genes: C5DYZ6_ZYGRC

24. IPS phospholipase C, EC 3.1.4.-
   H2O + mannosylinositol phosphorylceramide C (C26) → ceramide-3 (C26) + mannose-1D-myo-inositol 1-phosphate  (endoplasmic reticulum)
   Genes: C5DYZ6_ZYGRC

25. IPS phospholipase C, EC 3.1.4.-
   H2O + mannosylinositol phosphorylceramide D (C24) → ceramide-4 (C24) + mannose-1D-myo-inositol 1-phosphate  (endoplasmic reticulum)
   Genes: C5DYZ6_ZYGRC

26. IPS phospholipase C, EC 3.1.4.-
   H2O + mannosylinositol phosphorylceramide D (C26) → ceramide-4 (C26) + mannose-1D-myo-inositol 1-phosphate  (endoplasmic reticulum)
   Genes: C5DYZ6_ZYGRC

27. IPS phospholipase C, EC 3.1.4.-
   H2O + inositol phosphomannosylinositol phosphoceramide A (C24) → ceramide-1 (C24) + mannose-(1D-myo-inositol 1-phosphate)2  (endoplasmic reticulum)
   Genes: C5DYZ6_ZYGRC

28. IPS phospholipase C, EC 3.1.4.-
   H2O + inositol phosphomannosylinositol phosphoceramide A (C26) → ceramide-1 (C26) + mannose-(1D-myo-inositol 1-phosphate)2  (endoplasmic reticulum)
   Genes: C5DYZ6_ZYGRC

29. IPS phospholipase C, EC 3.1.4.-
   H2O + inositol phosphomannosylinositol phosphoceramide B' (C24) → ceramide-2' (C24) + mannose-(1D-myo-inositol 1-phosphate)2  (endoplasmic reticulum)
   Genes: C5DYZ6_ZYGRC

30. IPS phospholipase C, EC 3.1.4.-
   H2O + inositol phosphomannosylinositol phosphoceramide B' (C26) → ceramide-2' (C26) + mannose-(1D-myo-inositol 1-phosphate)2  (endoplasmic reticulum)
   Genes: C5DYZ6_ZYGRC

31. IPS phospholipase C, EC 3.1.4.-
   H2O + inositol phosphomannosylinositol phosphoceramide B (C24) → ceramide-2 (C24) + mannose-(1D-myo-inositol 1-phosphate)2  (endoplasmic reticulum)
   Genes: C5DYZ6_ZYGRC

32. IPS phospholipase C, EC 3.1.4.-
   H2O + inositol phosphomannosylinositol phosphoceramide B (C26) → ceramide-2 (C26) + mannose-(1D-myo-inositol 1-phosphate)2  (endoplasmic reticulum)
   Genes: C5DYZ6_ZYGRC

33. IPS phospholipase C, EC 3.1.4.-
   H2O + inositol phosphomannosylinositol phosphoceramide C (C24) → ceramide-3 (C24) + mannose-(1D-myo-inositol 1-phosphate)2  (endoplasmic reticulum)
   Genes: C5DYZ6_ZYGRC

34. IPS phospholipase C, EC 3.1.4.-
   H2O + inositol phosphomannosylinositol phosphoceramide C (C26) → ceramide-3 (C26) + mannose-(1D-myo-inositol 1-phosphate)2  (endoplasmic reticulum)
   Genes: C5DYZ6_ZYGRC

35. IPS phospholipase C, EC 3.1.4.-
   H2O + inositol phosphomannosylinositol phosphoceramide D (C24) → ceramide-4 (C24) + mannose-(1D-myo-inositol 1-phosphate)2  (endoplasmic reticulum)
   Genes: C5DYZ6_ZYGRC

36. IPS phospholipase C, EC 3.1.4.-
   H2O + inositol phosphomannosylinositol phosphoceramide D (C26) → ceramide-4 (C26) + mannose-(1D-myo-inositol 1-phosphate)2  (endoplasmic reticulum)
   Genes: C5DYZ6_ZYGRC

37. IPS phospholipase C, EC 3.1.4.-
   H2O + inositol-P-ceramide A (C24) → 1D-myo-inositol 3-phosphate + ceramide-1 (C24)  (mitochondrion)
   Genes: C5DYZ6_ZYGRC

38. IPS phospholipase C, EC 3.1.4.-
   H2O + inositol-P-ceramide A (C26) → 1D-myo-inositol 3-phosphate + ceramide-1 (C26)  (mitochondrion)
   Genes: C5DYZ6_ZYGRC

39. IPS phospholipase C, EC 3.1.4.-
   H2O + inositol-P-ceramide B' (C24) → 1D-myo-inositol 3-phosphate + ceramide-2' (C24)  (mitochondrion)
   Genes: C5DYZ6_ZYGRC

40. IPS phospholipase C, EC 3.1.4.-
   H2O + inositol-P-ceramide B' (C26) → 1D-myo-inositol 3-phosphate + ceramide-2' (C26)  (mitochondrion)
   Genes: C5DYZ6_ZYGRC

41. IPS phospholipase C, EC 3.1.4.-
   H2O + inositol-P-ceramide B (C24) → 1D-myo-inositol 3-phosphate + ceramide-2 (C24)  (mitochondrion)
   Genes: C5DYZ6_ZYGRC

42. IPS phospholipase C, EC 3.1.4.-
   H2O + inositol-P-ceramide B (C26) → 1D-myo-inositol 3-phosphate + ceramide-2 (C26)  (mitochondrion)
   Genes: C5DYZ6_ZYGRC

43. IPS phospholipase C, EC 3.1.4.-
   H2O + inositol-P-ceramide C (C24) → 1D-myo-inositol 3-phosphate + ceramide-3 (C24)  (mitochondrion)
   Genes: C5DYZ6_ZYGRC

44. IPS phospholipase C, EC 3.1.4.-
   H2O + inositol-P-ceramide C (C26) → 1D-myo-inositol 3-phosphate + ceramide-3 (C26)  (mitochondrion)
   Genes: C5DYZ6_ZYGRC

45. IPS phospholipase C, EC 3.1.4.-
   H2O + inositol-P-ceramide D (C24) → 1D-myo-inositol 3-phosphate + ceramide-4 (C24)  (mitochondrion)
   Genes: C5DYZ6_ZYGRC

46. IPS phospholipase C, EC 3.1.4.-
   H2O + inositol-P-ceramide D (C26) → 1D-myo-inositol 3-phosphate + ceramide-4 (C26)  (mitochondrion)
   Genes: C5DYZ6_ZYGRC

47. IPS phospholipase C, EC 3.1.4.-
   H2O + mannosylinositol phosphorylceramide A (C24) → ceramide-1 (C24) + mannose-1D-myo-inositol 1-phosphate  (mitochondrion)
   Genes: C5DYZ6_ZYGRC

48. IPS phospholipase C, EC 3.1.4.-
   H2O + mannosylinositol phosphorylceramide A (C26) → ceramide-1 (C26) + mannose-1D-myo-inositol 1-phosphate  (mitochondrion)
   Genes: C5DYZ6_ZYGRC

49. IPS phospholipase C, EC 3.1.4.-
   H2O + mannosylinositol phosphorylceramide B' (C24) → ceramide-2' (C24) + mannose-1D-myo-inositol 1-phosphate  (mitochondrion)
   Genes: C5DYZ6_ZYGRC

50. IPS phospholipase C, EC 3.1.4.-
   H2O + mannosylinositol phosphorylceramide B' (C26) → ceramide-2' (C26) + mannose-1D-myo-inositol 1-phosphate  (mitochondrion)
   Genes: C5DYZ6_ZYGRC

51. IPS phospholipase C, EC 3.1.4.-
   H2O + mannosylinositol phosphorylceramide B (C24) → ceramide-2 (C24) + mannose-1D-myo-inositol 1-phosphate  (mitochondrion)
   Genes: C5DYZ6_ZYGRC

52. IPS phospholipase C, EC 3.1.4.-
   H2O + mannosylinositol phosphorylceramide B (C26) → ceramide-2 (C26) + mannose-1D-myo-inositol 1-phosphate  (mitochondrion)
   Genes: C5DYZ6_ZYGRC

53. IPS phospholipase C, EC 3.1.4.-
   H2O + mannosylinositol phosphorylceramide C (C24) → ceramide-3 (C24) + mannose-1D-myo-inositol 1-phosphate  (mitochondrion)
   Genes: C5DYZ6_ZYGRC

54. IPS phospholipase C, EC 3.1.4.-
   H2O + mannosylinositol phosphorylceramide C (C26) → ceramide-3 (C26) + mannose-1D-myo-inositol 1-phosphate  (mitochondrion)
   Genes: C5DYZ6_ZYGRC

55. IPS phospholipase C, EC 3.1.4.-
   H2O + mannosylinositol phosphorylceramide D (C24) → ceramide-4 (C24) + mannose-1D-myo-inositol 1-phosphate  (mitochondrion)
   Genes: C5DYZ6_ZYGRC

56. IPS phospholipase C, EC 3.1.4.-
   H2O + mannosylinositol phosphorylceramide D (C26) → ceramide-4 (C26) + mannose-1D-myo-inositol 1-phosphate  (mitochondrion)
   Genes: C5DYZ6_ZYGRC

57. IPS phospholipase C, EC 3.1.4.-
   H2O + inositol phosphomannosylinositol phosphoceramide A (C24) → ceramide-1 (C24) + mannose-(1D-myo-inositol 1-phosphate)2  (mitochondrion)
   Genes: C5DYZ6_ZYGRC

58. IPS phospholipase C, EC 3.1.4.-
   H2O + inositol phosphomannosylinositol phosphoceramide A (C26) → ceramide-1 (C26) + mannose-(1D-myo-inositol 1-phosphate)2  (mitochondrion)
   Genes: C5DYZ6_ZYGRC

59. IPS phospholipase C, EC 3.1.4.-
   H2O + inositol phosphomannosylinositol phosphoceramide B' (C24) → ceramide-2' (C24) + mannose-(1D-myo-inositol 1-phosphate)2  (mitochondrion)
   Genes: C5DYZ6_ZYGRC

60. IPS phospholipase C, EC 3.1.4.-
   H2O + inositol phosphomannosylinositol phosphoceramide B' (C26) → ceramide-2' (C26) + mannose-(1D-myo-inositol 1-phosphate)2  (mitochondrion)
   Genes: C5DYZ6_ZYGRC

61. IPS phospholipase C, EC 3.1.4.-
   H2O + inositol phosphomannosylinositol phosphoceramide B (C24) → ceramide-2 (C24) + mannose-(1D-myo-inositol 1-phosphate)2  (mitochondrion)
   Genes: C5DYZ6_ZYGRC

62. IPS phospholipase C, EC 3.1.4.-
   H2O + inositol phosphomannosylinositol phosphoceramide B (C26) → ceramide-2 (C26) + mannose-(1D-myo-inositol 1-phosphate)2  (mitochondrion)
   Genes: C5DYZ6_ZYGRC

63. IPS phospholipase C, EC 3.1.4.-
   H2O + inositol phosphomannosylinositol phosphoceramide C (C24) → ceramide-3 (C24) + mannose-(1D-myo-inositol 1-phosphate)2  (mitochondrion)
   Genes: C5DYZ6_ZYGRC

64. IPS phospholipase C, EC 3.1.4.-
   H2O + inositol phosphomannosylinositol phosphoceramide C (C26) → ceramide-3 (C26) + mannose-(1D-myo-inositol 1-phosphate)2  (mitochondrion)
   Genes: C5DYZ6_ZYGRC

65. IPS phospholipase C, EC 3.1.4.-
   H2O + inositol phosphomannosylinositol phosphoceramide D (C24) → ceramide-4 (C24) + mannose-(1D-myo-inositol 1-phosphate)2  (mitochondrion)
   Genes: C5DYZ6_ZYGRC

66. IPS phospholipase C, EC 3.1.4.-
   H2O + inositol phosphomannosylinositol phosphoceramide D (C26) → ceramide-4 (C26) + mannose-(1D-myo-inositol 1-phosphate)2  (mitochondrion)
   Genes: C5DYZ6_ZYGRC

67. IPS phospholipase C, EC 3.1.4.-
   H2O + inositol-P-ceramide A (C24) → 1D-myo-inositol 1-phosphate + ceramide-1 (C24)  (endoplasmic reticulum)
   Genes: C5DYZ6_ZYGRC

68. IPS phospholipase C, EC 3.1.4.-
   H2O + inositol-P-ceramide A (C26) → 1D-myo-inositol 1-phosphate + ceramide-1 (C26)  (endoplasmic reticulum)
   Genes: C5DYZ6_ZYGRC

69. IPS phospholipase C, EC 3.1.4.-
   H2O + inositol-P-ceramide B' (C24) → 1D-myo-inositol 1-phosphate + ceramide-2' (C24)  (endoplasmic reticulum)
   Genes: C5DYZ6_ZYGRC

70. IPS phospholipase C, EC 3.1.4.-
   H2O + inositol-P-ceramide B' (C26) → 1D-myo-inositol 1-phosphate + ceramide-2' (C26)  (endoplasmic reticulum)
   Genes: C5DYZ6_ZYGRC

71. IPS phospholipase C, EC 3.1.4.-
   H2O + inositol-P-ceramide B (C24) → 1D-myo-inositol 1-phosphate + ceramide-2 (C24)  (endoplasmic reticulum)
   Genes: C5DYZ6_ZYGRC

72. IPS phospholipase C, EC 3.1.4.-
   H2O + inositol-P-ceramide B (C26) → 1D-myo-inositol 1-phosphate + ceramide-2 (C26)  (endoplasmic reticulum)
   Genes: C5DYZ6_ZYGRC

73. IPS phospholipase C, EC 3.1.4.-
   H2O + inositol-P-ceramide C (C24) → 1D-myo-inositol 1-phosphate + ceramide-3 (C24)  (endoplasmic reticulum)
   Genes: C5DYZ6_ZYGRC

74. IPS phospholipase C, EC 3.1.4.-
   H2O + inositol-P-ceramide C (C26) → 1D-myo-inositol 1-phosphate + ceramide-3 (C26)  (endoplasmic reticulum)
   Genes: C5DYZ6_ZYGRC

75. IPS phospholipase C, EC 3.1.4.-
   H2O + inositol-P-ceramide D (C24) → 1D-myo-inositol 1-phosphate + ceramide-4 (C24)  (endoplasmic reticulum)
   Genes: C5DYZ6_ZYGRC

76. IPS phospholipase C, EC 3.1.4.-
   H2O + inositol-P-ceramide D (C26) → 1D-myo-inositol 1-phosphate + ceramide-4 (C26)  (endoplasmic reticulum)
   Genes: C5DYZ6_ZYGRC

77. serine palmitotransferase, EC 2.3.1.50
   L-serine + palmitoyl-CoA → 3-ketosphinganine + CO2 + CoA  (endoplasmic reticulum)
   Genes: (ZYRO0E06842g [C5E4K4_ZYGRC] and C5E025_ZYGRC and C5DVJ8_ZYGRC) or (C5E025_ZYGRC and C5DVJ8_ZYGRC)

Genes: C5E104_ZYGRC, C5DP19_ZYGRC, C5DYZ6_ZYGRC, C5E100_ZYGRC, ZYRO0E06842g, C5E025_ZYGRC, C5DVJ8_ZYGRC, ZYRO0D03190g, ZYRO0C07084g